Organism: Pediococcus stilesii. Proteins placed by automatic annotation (unreviewed entries).

Sub-pathway: carbamoyl phosphate from bicarbonate
Step 1 of 1: carbamoyl-phosphate synthase (glutamine-hydrolyzing) (EC 6.3.5.5). Genes: carA (IV81_GL000035, A0A0R2L0S4), carA (IV81_GL001806, A0A0R2L382)
  hydrogencarbonate + L-glutamine + 2 ATP + H2O = carbamoyl phosphate + L-glutamate + 2 ADP + phosphate + 2 H(+) [RHEA:18633]
  L-glutamine + H2O = L-glutamate + NH4(+) [RHEA:15889]
Step 1 of 1: carbamoyl-phosphate synthase (glutamine-hydrolyzing) (EC 6.3.5.5); carbamoyl-phosphate synthase (ammonia) (EC 6.3.4.16). Genes: carB (IV81_GL001805, A0A0R2KWN1)
  hydrogencarbonate + L-glutamine + 2 ATP + H2O = carbamoyl phosphate + L-glutamate + 2 ADP + phosphate + 2 H(+) [RHEA:18633]
  hydrogencarbonate + NH4(+) + 2 ATP = carbamoyl phosphate + 2 ADP + phosphate + 2 H(+) [RHEA:18029]

Sub-pathway: L-arginine from L-ornithine and carbamoyl phosphate
Step 2 of 3: argininosuccinate synthase (EC 6.3.4.5). Genes: argG (IV81_GL000294, A0A0R2L1H5)
  L-citrulline + L-aspartate + ATP = 2-(N(omega)-L-arginino)succinate + AMP + diphosphate + H(+) [RHEA:10932]
Step 3 of 3: argininosuccinate lyase (EC 4.3.2.1). Genes: argH (IV81_GL000295, A0A0R2L1K5)
  2-(N(omega)-L-arginino)succinate = fumarate + L-arginine [RHEA:24020]

Not placed at a step:
Other members. Genes: argR (IV81_GL001261, A0A0R2KZF4), argR (IV81_GL000154, A0A0R2L608)

Pathway: L-arginine biosynthesis (amino-acid biosynthesis) in Pediococcus stilesii.
